Pathway: Base excision repair - Kolteria novifilia
KEGG pathway knv03410
Organism: Kolteria novifilia (Prokaryotes > Bacteria > Planctomycetota > Kolteria)
Projected from a reference pathway through KEGG orthologs, so not all of it need apply to this organism.
Only part of this genome's gene assignments is listed here.
Class: Genetic Information Processing > Replication and repair

Genes
* nfo (Pan216_29350): deoxyribonuclease IV [K01151; EC 3.1.21.2]
* tag (Pan216_32840): DNA-3-methyladenine glycosylase I [K01246; EC 3.2.2.20]
* ligA (Pan216_27310): DNA ligase (NAD+) [K01972; EC 6.5.1.2]
* polA (Pan216_47000): DNA polymerase I [K02335; EC 2.7.7.7]
* yfhQ (Pan216_29190): A/G-specific adenine glycosylase [K03575; EC 3.2.2.31]
* recJ (Pan216_09100): single-stranded-DNA-specific exonuclease [K07462; EC 3.1.-.-]
* mutM_1 (Pan216_03140): formamidopyrimidine-DNA glycosylase [K10563; EC 3.2.2.23, 4.2.99.18]
* fpg2 (Pan216_03840): formamidopyrimidine-DNA glycosylase [K10563; EC 3.2.2.23, 4.2.99.18]
* pdg (Pan216_42240): endonuclease III [K10773; EC 3.2.2.-, 4.2.99.18]
* alkA (Pan216_18540): AraC family transcriptional regulator, regulatory protein of adaptative response / DNA-3-methyladenine glycosylase II [K13529; EC 3.2.2.21]
